Protein lipoylation via exogenous pathway in Achromobacter arsenitoxydans SY8

Class: Protein modification. Proteins placed by automatic annotation (unreviewed entries).

Sub-pathway: protein N(6)-(lipoyl)lysine from lipoate
Step 1 of 2: lipoate--protein ligase (EC 6.3.1.20). Genes: KYC_11968 (H0F6J8)
  L-lysyl-[lipoyl-carrier protein] + (R)-lipoate + ATP = N(6)-[(R)-lipoyl]-L-lysyl-[lipoyl-carrier protein] + AMP + diphosphate + H(+) [RHEA:49288]
